Pentose and glucuronate interconversions - Glutamicibacter mysorens
KEGG pathway gmy00040
Organism: Glutamicibacter mysorens (Prokaryotes > Bacteria > Actinomycetota > Glutamicibacter)
Projected from a reference pathway through KEGG orthologs, so not all of it need apply to this organism.
Class: Metabolism > Carbohydrate metabolism

Reactions:
- UDP-glucose <=> UDP-glucuronate. UDP-glucose + H2O + 2 NAD+ <=> UDP-glucuronate + 2 NADH + 2 H+ (R00286, EC 1.1.1.22). Catalysed by UDPglucose 6-dehydrogenase: XH9_14065.
- D-Xylulose <=> D-Xylulose 5-phosphate. ATP + D-Xylulose <=> ADP + D-Xylulose 5-phosphate (R01639, EC 2.7.1.17). Catalysed by xylulokinase: xylB (XH9_07430), xylB (XH9_10610).
- D-Glucose 1-phosphate => UDP-glucose. UTP + D-Glucose 1-phosphate <=> Diphosphate + UDP-glucose (R00289, EC 2.7.7.9). Catalysed by UTP--glucose-1-phosphate uridylyltransferase: galU (XH9_01485).
- 2,5-Dioxopentanoate => 2-Oxoglutarate. 2,5-Dioxopentanoate + NADP+ + H2O <=> 2-Oxoglutarate + NADPH + H+ (R00264, EC 1.2.1.26). Catalysed by 2,5-dioxopentanoate dehydrogenase: XH9_11660.
- 2,5-Dioxopentanoate => 2-Oxoglutarate. 2,5-Dioxopentanoate + NAD+ + H2O <=> 2-Oxoglutarate + NADH + H+ (R11768, EC 1.2.1.-). Catalysed by alpha-ketoglutaric semialdehyde dehydrogenase: XH9_05725.
- D-Xylose <=> D-Xylulose (R01432, EC 5.3.1.5). Catalysed by xylose isomerase: xylA (XH9_07425).
- D-Ribulose 5-phosphate <=> D-Xylulose 5-phosphate (R01529, EC 5.1.3.1). Catalysed by ribulose-phosphate 3-epimerase: rpe (XH9_15610).
- L-Arabinose <=> L-Ribulose (R01761, EC 5.3.1.4). Catalysed by L-arabinose isomerase: araA (XH9_08890).
- L-Ribulose 5-phosphate <=> D-Xylulose 5-phosphate (R05850, EC 5.1.3.4). Catalysed by L-ribulose-5-phosphate 4-epimerase: XH9_08885.
